# External stimuli response > pathogen > pattern-triggered immunity (PTI) network > fungal elicitor response > CERK1-LYK5 chitin receptor complex > component LYK5

Organism: Gossypium hirsutum
Source: MapMan bin assignment (PLAZA 5.0)

Genes assigned to this bin (4):
Gohir.A05G339400, Gohir.A10G159732, Gohir.D04G077900, Gohir.D10G084750

Identifier: 26.9.1.2.1.1
Parent bin: External stimuli response > pathogen > pattern-triggered immunity (PTI) network > fungal elicitor response > CERK1-LYK5 chitin receptor complex
